MAPK signaling pathway - fly - Poecilia latipinna (sailfin molly)
KEGG pathway plai04013
Organism: Poecilia latipinna (sailfin molly) (Eukaryotes > Animals > Fishes > other Teleostei)
Projected from a reference pathway through KEGG orthologs, so not all of it need apply to this organism.
Class: Environmental Information Processing > Signal transduction

## Interactions and regulation (reference wiring, genes placed by orthology)
  egfra/106934486 [EGFR] activates shc1.
  shc1 activates sos2/106961022 [SOS].
  sos2/106961022 [SOS] activates kras/106951627 [KRAS].
  kras/106951627 [KRAS] activates braf.
  braf binds ywhaba group (ywhaba, ywhaz, ywhaqb, 106935438 [YWHAB_Q_Z], 106947997 [YWHAB_Q_Z], 106961330 [YWHAB_Q_Z]).
  braf phosphorylates map2k1.
  map2k1 phosphorylates mapk1/mapk3.
  mapk1/mapk3 inhibits cica/cicb, 106959372 [GRO] and etv6/etv7 by phosphorylation.
  mapk1/mapk3 phosphorylates ets1.
  ets1 induces expression of prox3/prox1a/106935745 [PROX1].
  106959372 [GRO] represses expression of nr2e1.
  cica/cicb represses expression of nr2e1.
  etv6/etv7 represses expression of prox3/prox1a/106935745 [PROX1].
  rasa1a inhibits kras/106951627 [KRAS].
  ptpn11b/ptpn11a activates grb2b.
  grb2b activates sos2/106961022 [SOS].
  spry2 inhibits grb2b.
  spry2 activates rasa3.
  rasa3 inhibits kras/106951627 [KRAS].
  ppp2ca/106941149 [PPP2C]/106955401 [PPP2C] dephosphorylates ksr2 and braf.
  ksr2 binds ywhaba group.
  ipo7 activates mapk1/mapk3.
  xpo1b/xpo1a inhibits etv6/etv7.
  siah1 activates ube2d1 group (ube2d1, ube2d2, ube2d2l, ube2d4, 106952053 [UBE2D]).
  frk phosphorylates dok2.
  src/106960237 [SRC] phosphorylates dok2.
  tec phosphorylates dok2.
  rreb1a/106958952 [RREB1] inhibits jun/june/106954325 [JUN].
  jun/june/106954325 [JUN] induces expression of bmp4, pfn2a/pfn2b/106958338 [PFN] and dusp10.
  dusp10 inhibits mapk8a group (mapk8a, mapk9, mapk10, mapk8b) by dephosphorylation.
  mapk8a group phosphorylates jun/june/106954325 [JUN].
  mapk8a group inhibits etv6/etv7 by phosphorylation.
  etv6/etv7 represses expression of bmp4, pfn2a/pfn2b/106958338 [PFN] and dusp10.
  106957004 [RAC1] group (106957004 [RAC1], 106961755 [RAC1], 106961760 [RAC1], 106961762 [RAC1], 106961773 [RAC1]) activates tnika/tnikb and map3k9.
  tnika/tnikb phosphorylates map3k9 and map3k7/106951689 [MAP3K7].
  tnika/tnikb binds traf6.
  traf6 binds map3k7/106951689 [MAP3K7].
  map3k7/106951689 [MAP3K7] phosphorylates map2k7 and map2k4a/map2k4b.
  map2k4a/map2k4b phosphorylates mapk8a group.
  map2k7 phosphorylates mapk8a group.
  map3k9 phosphorylates map2k7.
  ppm1bb/ppm1ba inhibits map3k9 and map3k7/106951689 [MAP3K7] by dephosphorylation.
  strn group (strn, strn3, strn4, 106939713 [STRN1_3_4]) binds mapk8a group, map2k7 and jun/june/106954325 [JUN].
  cyldl group (cyldl, cyld, cyld3, cyld2) activates traf6.
  tab2 binds traf6 and map3k7/106951689 [MAP3K7].
  bmp4 activates bmpr1b/bmpr1bb/106936011 [BMPR1B].
  bmpr1b/bmpr1bb/106936011 [BMPR1B] acts indirectly on mapk11 group (mapk11, mapk13, mapk14b, mapk12a, mapk14a, 106943350 [P38], 106943627 [P38], 106947659 [P38]).
  mapk11 group phosphorylates atf2 and mef2aa.
  mapk11 group indirectly induces expression of tbx2b/106949059 [TBX2].
  atf2 induces expression of duox.
  mef2aa induces expression of sod2.

## Genes
  ets1 (106957091): protein C-ets-1 isoform X1 [K02678]
  sos2 (106946985): son of sevenless homolog 2 isoform X1 [K03099]
  106961022: son of sevenless homolog 1-like [K03099]
  traf6 (106965102): TNF receptor-associated factor 6 [K03175; EC 2.3.2.27]
  etv6 (106945280): transcription factor ETV6 isoform X1 [K03211]
  etv7 (106946661): transcription factor ETV7-like isoform X1 [K03211]
  rasa1a (106940421): Ras GTPase-activating protein 1 [K04352]
  106934486: melanoma receptor tyrosine-protein kinase [K04361; EC 2.7.10.1]
  egfra (106948569): epidermal growth factor receptor [K04361; EC 2.7.10.1]
  grb2b (106959601): growth factor receptor-bound protein 2 [K04364]
  braf (106939408): serine/threonine-protein kinase B-raf isoform X1 [K04365; EC 2.7.11.1]
  map2k1 (106956367): dual specificity mitogen-activated protein kinase kinase 1 [K04368; EC 2.7.12.2]
  mapk1 (106947478): mitogen-activated protein kinase 1 [K04371; EC 2.7.11.24]
  mapk3 (106957415): mitogen-activated protein kinase 1-like [K04371; EC 2.7.11.24]
  ppp2ca (106935268): serine/threonine-protein phosphatase 2A catalytic subunit alpha isoform [K04382; EC 3.1.3.16]
  106941149: serine/threonine-protein phosphatase 2A catalytic subunit beta isoform [K04382; EC 3.1.3.16]
  106955401: serine/threonine-protein phosphatase 2A catalytic subunit beta isoform-like [K04382; EC 3.1.3.16]
  106957004: ras-related C3 botulinum toxin substrate 1 [K04392]
  106961755: ras-related C3 botulinum toxin substrate 1-like [K04392]
  106961760: ras-related C3 botulinum toxin substrate 1-like [K04392]
  106961762: ras-related C3 botulinum toxin substrate 1-like isoform X1 [K04392]
  106961773: ras-related C3 botulinum toxin substrate 1-like [K04392]
  tab2 (106953813): TAK1-binding protein 2 [K04404]
  map3k9 (106937765): mitogen-activated protein kinase kinase kinase 9 isoform X1 [K04417; EC 2.7.11.25]
  map3k5 (106953170): mitogen-activated protein kinase kinase kinase 5 [K04426; EC 2.7.11.25]
  106954894: mitogen-activated protein kinase kinase kinase 5-like [K04426; EC 2.7.11.25]
  map3k7 (106934785): mitogen-activated protein kinase kinase kinase 7 isoform X1 [K04427; EC 2.7.11.25]
  106951689: mitogen-activated protein kinase kinase kinase 7-like isoform X1 [K04427; EC 2.7.11.25]
  map3k4 (106951872): mitogen-activated protein kinase kinase kinase 4 isoform X1 [K04428; EC 2.7.11.25]
  map2k4a (106964023): dual specificity mitogen-activated protein kinase kinase 4 isoform X1 [K04430; EC 2.7.12.2]
  map2k4b (106964991): dual specificity mitogen-activated protein kinase kinase 4-like isoform X1 [K04430; EC 2.7.12.2]
  map2k7 (106950657): dual specificity mitogen-activated protein kinase kinase 7 isoform X1 [K04431; EC 2.7.12.2]
  mapk8a (106944787): mitogen-activated protein kinase 8-like isoform X1 [K04440; EC 2.7.11.24]
  mapk9 (106954976): mitogen-activated protein kinase 9-like isoform X1 [K04440; EC 2.7.11.24]
  mapk10 (106959048): mitogen-activated protein kinase 10 isoform X1 [K04440; EC 2.7.11.24]
  mapk8b (106962379): mitogen-activated protein kinase 8 isoform X1 [K04440; EC 2.7.11.24]
  mapk11 (106938139): mitogen-activated protein kinase 11-like [K04441; EC 2.7.11.24]
  106943350: mitogen-activated protein kinase 12-like [K04441; EC 2.7.11.24]
  106943627: mitogen-activated protein kinase 12-like [K04441; EC 2.7.11.24]
  106947659: mitogen-activated protein kinase 14A-like [K04441; EC 2.7.11.24]
  mapk13 (106947839): mitogen-activated protein kinase 13-like [K04441; EC 2.7.11.24]
  mapk14b (106955117): mitogen-activated protein kinase 14A isoform X1 [K04441; EC 2.7.11.24]
  mapk12a (106955889): mitogen-activated protein kinase 12-like [K04441; EC 2.7.11.24]
  mapk14a (106960475): mitogen-activated protein kinase 14A-like [K04441; EC 2.7.11.24]
  jun (106947718): transcription factor AP-1 [K04448]
  106954325: transcription factor AP-1-like [K04448]
  june (106956726): transcription factor jun-D-like [K04448]
  atf2 (106957443): cyclic AMP-dependent transcription factor ATF-2 [K04450]
  ppm1bb (106948660): protein phosphatase 1B-like isoform X1 [K04461; EC 3.1.3.16]
  ppm1ba (106953328): protein phosphatase 1B isoform X1 [K04461; EC 3.1.3.16]
  106959372: protein groucho-2-like isoform X1 [K04497]
  siah1 (106946279): E3 ubiquitin-protein ligase SIAH1 isoform X1 [K04506; EC 2.3.2.27]
  sod2 (106936547): superoxide dismutase [Mn], mitochondrial [K04564; EC 1.15.1.1]
  bmp4 (106953912): bone morphogenetic protein 4 [K04662]
  src (106954618): proto-oncogene tyrosine-protein kinase Src-like isoform X1 [K05704; EC 2.7.10.2]
  106960237: proto-oncogene tyrosine-protein kinase Src isoform X1 [K05704; EC 2.7.10.2]
  pfn2a (106946385): profilin-2-like isoform X1 [K05759]
  pfn2b (106953049): profilin-2-like isoform X1 [K05759]
  106958338: profilin-1-like [K05759]
  shc1 (106964507): SHC-transforming protein 1 [K06279]
  ube2d1 (106934511): ubiquitin-conjugating enzyme E2 D1 [K06689; EC 2.3.2.23]
  106952053: ubiquitin-conjugating enzyme E2 D2-like isoform X1 [K06689; EC 2.3.2.23]
  ube2d2 (106952398): ubiquitin-conjugating enzyme E2 D2 isoform X1 [K06689; EC 2.3.2.23]
  ube2d2l (106958573): ubiquitin-conjugating enzyme E2 D3 [K06689; EC 2.3.2.23]
  ube2d4 (106962957): ubiquitin-conjugating enzyme E2 D4 isoform X1 [K06689; EC 2.3.2.23]
  ptpn11b (106938905): tyrosine-protein phosphatase non-receptor type 11-like [K07293; EC 3.1.3.48]
  ptpn11a (106947468): tyrosine-protein phosphatase non-receptor type 11 isoform X1 [K07293; EC 3.1.3.48]
  tec (106962935): tyrosine-protein kinase Tec [K07364; EC 2.7.10.2]
  kras (106935770): GTPase KRas [K07827]
  106951627: GTPase KRas [K07827]
  nr2e1 (106961284): nuclear receptor subfamily 2 group E member 1 [K08545]
  cyldl (106937680): ubiquitin carboxyl-terminal hydrolase CYLD-like [K08601; EC 3.4.19.12]
  cyld (106944706): ubiquitin carboxyl-terminal hydrolase CYLD isoform X1 [K08601; EC 3.4.19.12]
  cyld3 (106945504): ubiquitin carboxyl-terminal hydrolase CYLD-like isoform X1 [K08601; EC 3.4.19.12]
  cyld2 (106964920): ubiquitin carboxyl-terminal hydrolase CYLD-like [K08601; EC 3.4.19.12]
  tnika (106951028): TRAF2 and NCK-interacting protein kinase-like isoform X1 [K08840; EC 2.7.11.1]
  tnikb (106961035): TRAF2 and NCK-interacting protein kinase-like [K08840; EC 2.7.11.1]
  frk (106944839): tyrosine-protein kinase SRK2-like [K08892; EC 2.7.10.2]
  mef2aa (106958799): myocyte-specific enhancer factor 2A isoform X1 [K09260]
  106949059: T-box transcription factor TBX2-B-like isoform X1 [K10176]
  tbx2b (106958309): T-box transcription factor TBX2 isoform X1 [K10176]
  rasa3 (106955605): Ras GTPase-activating protein 3 [K12380]
  duox (106958144): dual oxidase 1-like [K13411; EC 1.6.3.1, 1.11.1.-]
  106936011: bone morphogenetic protein receptor type-1B-like [K13578; EC 2.7.11.30]
  bmpr1b (106936532): bone morphogenetic protein receptor type-1B [K13578; EC 2.7.11.30]
  bmpr1bb (106949389): bone morphogenetic protein receptor type-1B-like [K13578; EC 2.7.11.30]
  xpo1b (106952069): exportin-1 isoform X1 [K14290]
  xpo1a (106962366): exportin-1-like [K14290]
  106935438: 14-3-3 protein beta/alpha-1-like [K16197]
  ywhaba (106947331): 14-3-3 protein beta/alpha-1 [K16197]
  106947997: 14-3-3 protein beta/alpha-1-like [K16197]
  ywhaz (106953157): 14-3-3 protein zeta/delta [K16197]
  ywhaqb (106954182): 14-3-3 protein theta [K16197]
  106961330: 14-3-3 protein beta/alpha-B-like [K16197]
  spry2 (106946506): protein sprouty homolog 2 [K17383]
  106939713: striatin 1/3/4 [K17608]
  strn (106945330): striatin 1/3/4 [K17608]
  strn3 (106949987): striatin 1/3/4 [K17608]
  strn4 (106953841): striatin 1/3/4 [K17608]
  ksr2 (106945251): kinase suppressor of Ras 2 isoform X1 [K18529; EC 2.7.11.1]
  rreb1a (106947906): ras-responsive element-binding protein 1 [K20210]
  106958952: uncharacterized protein LOC106958952 [K20210]
  106935745: prospero homeobox protein 1-like [K20211]
  prox3 (106947991): prospero homeobox protein 1-like [K20211]
  prox1a (106964403): prospero homeobox protein 1 [K20211]
  dusp10 (106960153): dual specificity protein phosphatase 10 [K20216; EC 3.1.3.16, 3.1.3.48]
  ipo7 (106938535): importin-7 [K20223]
  cica (106955646): protein capicua homolog isoform X1 [K20225]
  cicb (106961274): protein capicua homolog isoform X1 [K20225]
  dok2 (106939199): docking protein 2 [K20234]
  106945214: sterile alpha motif domain-containing protein 10/12 [K28209]
  samd10a (106952551): sterile alpha motif domain-containing protein 10/12 [K28209]
  samd12 (106954985): sterile alpha motif domain-containing protein 10/12 [K28209]
  samd10b (106961062): sterile alpha motif domain-containing protein 10/12 [K28209]
